Srsf4
Organism: Mus musculus (translated from human by orthology)
Evidence: text mining, prediction, high-throughput screens or automatic expansion of pathway diagrams; not curated as such by hand
Identifier: Q542V3

Text-mined or predicted regulation:
E2f4 (Transcription factor E2F4) regulates transcription of Srsf4 [PAZAR, DoRothEA confidence D; PMID 21247883]
Transcription factors without a cited paper, each regulates transcription of Srsf4: Cebpa, Egr1, Ets1, Fos, Hnf4a, Spi1, Stat1 [PAZAR, DoRothEA confidence D]; Ctcf [ENCODE-proximal, PAZAR, DoRothEA confidence D]; E2f1 [ENCODE-proximal]; Srf, Tead2 [ReMap, DoRothEA confidence D]; Tfap2c [JASPAR, PAZAR, DoRothEA confidence C]